# MicroRNAs in cancer - Neomonachus schauinslandi (Hawaiian monk seal)
KEGG pathway nsu05206
Organism: Neomonachus schauinslandi (Hawaiian monk seal) (Eukaryotes > Animals > Mammals > Carnivora)
Derived from the reference map by orthology, which does not show that the pathway is active here.
Class: Human Diseases > Cancer: overview

Genes
* WNT3 (110570451): proto-oncogene Wnt-3 isoform X1 [K00312]
* HMOX1 (110578095): heme oxygenase 1 [K00510; EC 1.14.14.18]
* DNMT1 (110594138): DNA (cytosine-5)-methyltransferase 1 [K00558; EC 2.1.1.37]
* PIK3CB (110570825): phosphatidylinositol 4,5-bisphosphate 3-kinase catalytic subunit beta isoform [K00922; EC 2.7.1.153]
* PIK3CD (110575119): phosphatidylinositol 4,5-bisphosphate 3-kinase catalytic subunit delta isoform isoform X1 [K00922; EC 2.7.1.153]
* PIK3CA (110582352): phosphatidylinositol 4,5-bisphosphate 3-kinase catalytic subunit alpha isoform [K00922; EC 2.7.1.153]
* PLCG1 (110579324): LOW QUALITY PROTEIN: 1-phosphatidylinositol 4,5-bisphosphate phosphodiesterase gamma-1 [K01116; EC 3.1.4.11]
* PLAU (110589115): urokinase-type plasminogen activator isoform X1 [K01348; EC 3.4.21.73]
* MMP9 (110579532): matrix metalloproteinase-9 isoform X1 [K01403; EC 3.4.24.35]
* GLS2 (110577823): glutaminase liver isoform, mitochondrial [K01425; EC 3.5.1.2]
* GLS (110592139): glutaminase kidney isoform, mitochondrial isoform X1 [K01425; EC 3.5.1.2]
* APC (110590627): adenomatous polyposis coli protein isoform X1 [K02085]
* APC2 (110593901): adenomatous polyposis coli protein 2 isoform X1 [K02085]
* CDK6 (110579972): cyclin-dependent kinase 6 [K02091; EC 2.7.11.22]
* BCL2 (110577152): apoptosis regulator Bcl-2 isoform X1 [K02161]
* BCL2L2 (110585403): bcl-2-like protein 2 [K02163]
* CASP3 (110584089): caspase-3 isoform X1 [K02187; EC 3.4.22.56]
* FZD3 (110588518): frizzled-3 [K02329]
* 110577896: LOW QUALITY PROTEIN: induced myeloid leukemia cell differentiation protein Mcl-1 homolog [K02539]
* MCL1 (110578602): induced myeloid leukemia cell differentiation protein Mcl-1 isoform X1 [K02539]
* NFKB1 (110572155): nuclear factor NF-kappa-B p105 subunit isoform X1 [K02580]
* NOTCH1 (110581307): neurogenic locus notch homolog protein 1 isoform X1 [K02599]
* PIK3R2 (110574558): phosphatidylinositol 3-kinase regulatory subunit beta isoform X1 [K02649]
* 110575009: phosphoinositide-3-kinase regulatory subunit alpha/beta/delta [K02649]
* PIK3R1 (110591287): phosphatidylinositol 3-kinase regulatory subunit alpha isoform X1 [K02649]
* PRKCA (110570410): protein kinase C alpha type [K02677; EC 2.7.11.13]
* HRAS (110582206): GTPase HRas isoform X1 [K02833]
* 123323805: GTPase HRas-like [K02833]
* SOS1 (110587156): son of sevenless homolog 1 isoform X1 [K03099]
* SOS2 (110590530): son of sevenless homolog 2 isoform X1 [K03099]
* PDGFA (110571958): platelet-derived growth factor subunit A isoform X1 [K04359]
* EGFR (110592687): epidermal growth factor receptor isoform X1 [K04361; EC 2.7.10.1]
* PDGFRA (110590873): platelet-derived growth factor receptor alpha [K04363; EC 2.7.10.1]
* GRB2 (110572604): growth factor receptor-bound protein 2 [K04364]
* RAF1 (110584928): RAF proto-oncogene serine/threonine-protein kinase isoform X2 [K04366; EC 2.7.11.1]
* MAP2K1 (110584045): dual specificity mitogen-activated protein kinase kinase 1 [K04368; EC 2.7.12.2]
* MAP2K2 (110593734): dual specificity mitogen-activated protein kinase kinase 2 [K04369; EC 2.7.12.2]
* MAPK1 (110578336): mitogen-activated protein kinase 1 isoform X1 [K04371; EC 2.7.11.24]
* MAPK3 (110589825): mitogen-activated protein kinase 3 [K04371; EC 2.7.11.24]
* MYC (110578930): myc proto-oncogene protein [K04377]
* STMN1 (110574775): stathmin [K04381]
* CRKL (110578344): crk-like protein isoform X1 [K04438]
* CRK (110592943): adapter molecule crk isoform X1 [K04438]
* RPS6KA5 (110571509): ribosomal protein S6 kinase alpha-5 isoform X1 [K04445; EC 2.7.11.1]
* TP53 (110584444): cellular tumor antigen p53 [K04451]
* MAPK7 (110584596): mitogen-activated protein kinase 7 [K04464; EC 2.7.11.24]
* EP300 (110577947): LOW QUALITY PROTEIN: histone acetyltransferase p300 [K04498; EC 2.3.1.48]
* CREBBP (110588014): CREB-binding protein isoform X2 [K04498; EC 2.3.1.48]
* CCND1 (110576391): G1/S-specific cyclin-D1 [K04503]
* 110571294: LOW QUALITY PROTEIN: transforming protein RhoA-like [K04513]
* RHOA (110577553): transforming protein RhoA [K04513]
* ROCK1 (110576837): rho-associated protein kinase 1 [K04514; EC 2.7.11.39]
* BMPR2 (110592042): bone morphogenetic protein receptor type-2 [K04671; EC 2.7.11.30]
* STAT3 (110573316): signal transducer and activator of transcription 3 isoform X5 [K04692]
* SOCS1 (110588003): suppressor of cytokine signaling 1 [K04694]
* PIM1 (110575620): serine/threonine-protein kinase pim-1 isoform X1 [K04702; EC 2.7.11.1]
* ATM (110586182): serine-protein kinase ATM [K04728; EC 2.7.11.1]
* ERBB2 (110593180): receptor tyrosine-protein kinase erbB-2 isoform X5 [K05083; EC 2.7.10.1]
* ERBB3 (110577757): receptor tyrosine-protein kinase erbB-3 [K05084; EC 2.7.10.1]
* PDGFRB (110586749): platelet-derived growth factor receptor beta isoform X1 [K05089; EC 2.7.10.1]
* FGFR3 (110569786): fibroblast growth factor receptor 3 isoform X1 [K05094; EC 2.7.10.1]
* MET (110588887): hepatocyte growth factor receptor [K05099; EC 2.7.10.1]
* VEGFA (110581991): vascular endothelial growth factor A isoform X1 [K05448]
* EFNA1 (110573487): ephrin-A1 isoform X1 [K05462]
* EFNA3 (110573566): LOW QUALITY PROTEIN: ephrin-A3 [K05462]
* EFNA4 (110573567): ephrin-A4 isoform X1 [K05462]
* EFNA5 (110590694): ephrin-A5 isoform X1 [K05462]
* EFNA2 (110594092): ephrin-A2 [K05462]
* ABCB1 (110579987): ATP-dependent translocase ABCB1 [K05658; EC 7.6.2.2]
* ABCC1 (110587834): ATP-binding cassette, subfamily C (CFTR/MRP), member 1 [K05665; EC 7.6.2.3]
* PAK4 (110590081): serine/threonine-protein kinase PAK 4 isoform X1 [K05734; EC 2.7.11.1]
* RDX (110586366): radixin isoform X2 [K05762]
* PLCG2 (110593864): 1-phosphatidylinositol 4,5-bisphosphate phosphodiesterase gamma-2 [K05859; EC 3.1.4.11]
* 110571297: LOW QUALITY PROTEIN: M-phase inducer phosphatase 2-like [K05866; EC 3.1.3.48]
* CDC25B (110579344): M-phase inducer phosphatase 2 isoform X1 [K05866; EC 3.1.3.48]
* CDC25C (110591218): M-phase inducer phosphatase 3 [K05867; EC 3.1.3.48]
* HDAC1 (110575214): LOW QUALITY PROTEIN: histone deacetylase 1 [K06067; EC 3.5.1.98]
* 110578860: histone deacetylase 1-like [K06067; EC 3.5.1.98]
* HDAC2 (110583689): histone deacetylase 2 [K06067; EC 3.5.1.98]
* TNR (110573994): tenascin-R isoform X1 [K06252]
* TNN (110574213): tenascin-N [K06252]
* TNC (110581363): tenascin [K06252]
* TNXB (110586907): tenascin-X [K06252]
* CD44 (110576273): CD44 antigen isoform X1 [K06256]
* SHC1 (110573574): SHC-transforming protein 1 isoform X1 [K06279]
* ITGA5 (110577463): integrin alpha-5 [K06484]
* ITGB3 (110570379): integrin beta-3 [K06493]
* ABL1 (110581439): tyrosine-protein kinase ABL1 isoform X2 [K06619; EC 2.7.10.2]
* E2F3 (110586656): transcription factor E2F3 isoform X1 [K06620]
* 110572649: cyclin-dependent kinase inhibitor 2A-like [K06621]
* CDKN1B (110580846): cyclin-dependent kinase inhibitor 1B [K06624]
* CDKN1A (110575681): cyclin-dependent kinase inhibitor 1 isoform X2 [K06625]
* CCNE2 (110579138): LOW QUALITY PROTEIN: G1/S-specific cyclin-E2 [K06626]
* CCNE1 (110590303): G1/S-specific cyclin-E1 isoform X1 [K06626]
* MDM2 (110570608): E3 ubiquitin-protein ligase Mdm2 [K06643; EC 2.3.2.27]
* CDC25A (110577660): M-phase inducer phosphatase 1 isoform X1 [K06645; EC 3.1.3.48]
* IRS2 (110585808): LOW QUALITY PROTEIN: insulin receptor substrate 2 [K07187]
* MTOR (110575132): serine/threonine-protein kinase mTOR isoform X1 [K07203; EC 2.7.11.1]
* RPTOR (110572566): regulatory-associated protein of mTOR isoform X1 [K07204]
* IKBKB (110573165): inhibitor of nuclear factor kappa-B kinase subunit beta [K07209; EC 2.7.11.10]
* 110587203: cytochrome P450 1B1 [K07410; EC 1.14.14.1]
* 110569858: 1,25-dihydroxyvitamin D(3) 24-hydroxylase, mitochondrial isoform X1 [K07436; EC 1.14.15.16]
* VIM (110586538): vimentin [K07606]
* KRAS (110580861): GTPase KRas isoform X1 [K07827]
* NRAS (110580342): GTPase NRas [K07828]
* MMP16 (110578801): matrix metalloproteinase-16 (membrane-inserted) [K07996; EC 3.4.24.-]
* EZR (110583661): ezrin [K08007]
* DDIT4 (110589233): DNA damage-inducible transcript 4 protein [K08270]
* ST14 (110586154): suppressor of tumorigenicity protein 14 [K08670; EC 3.4.21.109]
* HMGA2 (110570509): high mobility group protein HMGI-C [K09283]
* HOXD10 (110592192): homrobox protein Hox-D10 [K09295]
* ZEB1 (110577245): zinc finger E-box-binding homeobox 1 isoform X1 [K09299]
* E2F2 (110574749): transcription factor E2F2 [K09389]
* RASSF1 (110577618): Ras association domain-containing protein 1 [K09850]
* MDM4 (110577278): protein Mdm4 [K10127]
* SERPINB5 (110576896): serpin B5 [K10139]
* 110580560: cyclin G1 [K10145]
* CCNG1 (110587852): cyclin G1 [K10145]
* TP63 (110582502): tumor protein p63 [K10149]
* CCND2 (110580853): G1/S-specific cyclin-D2 [K10151]
* TPM1 (110583837): tropomyosin alpha-1 chain isoform X3 [K10373]
* UBE2I (110587909): ubiquitin-conjugating enzyme E2 I [K10577]
* BRCA1 (110573207): breast cancer type 1 susceptibility protein isoform X1 [K10605; EC 2.3.2.27]
* HDAC4 (110570931): histone deacetylase 4 isoform X1 [K11406; EC 3.5.1.98]
* HDAC5 (110573296): histone deacetylase 5 isoform X1 [K11406; EC 3.5.1.98]
* SIRT1 (110589139): NAD-dependent protein deacetylase sirtuin-1 isoform X1 [K11411; EC 2.3.1.286]
* EZH2 (110582991): histone-lysine N-methyltransferase EZH2 isoform X4 [K11430; EC 2.1.1.356]
* BMI1 (110586585): polycomb complex protein BMI-1 isoform X1 [K11459]
* DICER1 (110571666): endoribonuclease Dicer isoform X1 [K11592; EC 3.1.26.-]
* PTGS2 (110573976): prostaglandin G/H synthase 2 [K11987; EC 1.14.99.1]
* TRIM71 (110569619): tripartite motif-containing protein 71 [K12035; EC 2.3.2.27]
* MARCKS (110583397): myristoylated alanine-rich C-kinase substrate [K12561]
* HNRNPK (110569992): heterogeneous nuclear ribonucleoprotein K isoform X1 [K12886]
* TGFB2 (110588122): transforming growth factor beta-2 proprotein isoform X2 [K13376]
* SLC7A1 (110570280): solute carrier family 7 (cationic amino acid transporter), member 1 [K13863]
* BAK1 (110575593): bcl-2 homologous antagonist/killer [K14021]
* SLC45A3 (110577329): solute carrier family 45 member 3 [K15379]
* IRS1 (110574308): insulin receptor substrate 1 [K16172]
* BCL2L11 (110587324): bcl-2-like protein 11 isoform X1 [K16341]
* THBS1 (110585587): thrombospondin-1 [K16857]
* PDCD4 (110589343): programmed cell death protein 4 [K16865]
* TIMP3 (110577915): metalloproteinase inhibitor 3 [K16866]
* SPRY2 (110587692): protein sprouty homolog 2 [K17383]
* PDGFB (110578163): platelet-derived growth factor subunit B isoform X1 [K17386]
* KIF23 (110583731): LOW QUALITY PROTEIN: kinesin-like protein KIF23 [K17387]
* CDCA5 (110575969): sororin [K17390]
* IGF2BP1 (110593012): insulin-like growth factor 2 mRNA-binding protein 1 isoform X1 [K17391]
* DNMT3A (110587462): DNA (cytosine-5)-methyltransferase 3A [K17398; EC 2.1.1.37]
* ZFPM2 (110578775): zinc finger protein ZFPM2 [K17442]
* SHC4 (110584023): SHC-transforming protein 4 [K17449]
* E2F1 (110579642): LOW QUALITY PROTEIN: transcription factor E2F1 [K17454]
* BMF (110585188): Bcl-2-modifying factor [K17460]
* RECK (110581472): reversion-inducing-cysteine-rich protein with kazal motifs [K17461]
* PRKCE (110590351): protein kinase C epsilon type [K18050; EC 2.7.11.13]
* PRKCB (110577506): protein kinase C beta type [K19662; EC 2.7.11.13]
* PRKCG (110573626): protein kinase C gamma type [K19663; EC 2.7.11.13]
* NOTCH2 (110580481): neurogenic locus notch homolog protein 2 isoform X2 [K20994]
* NOTCH3 (110574576): neurogenic locus notch homolog protein 3 isoform X1 [K20995]
* NOTCH4 (110586746): LOW QUALITY PROTEIN: neurogenic locus notch homolog protein 4 [K20996]
* FSCN1 (110571931): fascin [K23551]
* ZEB2 (110585780): zinc finger homeobox protein 2 [K23560]
* SOX4 (110586675): transcription factor SOX4 (SOX group C) [K23581]
* FOXP1 (110584957): forkhead box protein P1 [K23582]
